Organism: Arthrobacter pigmenti. Proteins placed by automatic annotation (unreviewed entries).

Other members. Genes: pafA (BJ994_001443, A0A846RQC7)

Pathway: protein pupylation (protein modification) in Arthrobacter pigmenti.
